Burkholderia virus BcepF1
=========================

Carbohydrate-active enzymes of this genome, by CAZy family (locus or protein name [GenBank protein]).
Taxonomy ID: 417280
Lineage: Viruses; Duplodnaviria; Heunggongvirae; Uroviricota; Caudoviricetes; Caudoviricetes incertae sedis; Lindbergviridae; Bcepfunavirus
Glycoside Hydrolases (GH) in 2 proteins

GH19 (1): BcepF1.094 [ABL96825.1]
GH23 (1): BcepF1.102 [ABL96833.1]